A KEGG organism pathway
Organism: Congregibacter brevis (Prokaryotes > Bacteria > other Gammaproteobacteria > Congregibacter)
The steps and any description are KEGG's general ones. This genome's genes are matched to them by orthology.
Only part of this genome's gene assignments is listed here.

Reaction sequence 1
1. 3-Phospho-D-glycerate <=> 3-Phosphonooxypyruvate. 3-Phospho-D-glycerate + NAD+ <=> 3-Phosphonooxypyruvate + NADH + H+ (R01513, EC 1.1.1.95). Catalysed by D-3-phosphoglycerate dehydrogenase / 2-oxoglutarate reductase: R0137_00660.
2. 3-Phosphonooxypyruvate <=> O-Phospho-L-serine. O-Phospho-L-serine + 2-Oxoglutarate <=> 3-Phosphonooxypyruvate + L-Glutamate (R04173, EC 2.6.1.52). Catalysed by phosphoserine aminotransferase: serC (R0137_07750).
3. O-Phospho-L-serine => L-Serine. O-Phospho-L-serine + H2O <=> L-Serine + Orthophosphate (R00582, EC 3.1.3.3). Catalysed by phosphoserine phosphatase: serB (R0137_01720).

Reaction sequence 2
1. Glycine + Lipoylprotein <=> [Protein]-S8-aminomethyldihydrolipoyllysine + CO2 (R03425, EC 1.4.4.2). Catalysed by glycine cleavage system P protein (glycine dehydrogenase): gcvP (R0137_14010).
2. [Protein]-S8-aminomethyldihydrolipoyllysine + Tetrahydrofolate <=> Dihydrolipoylprotein + 5,10-Methylenetetrahydrofolate + Ammonia (R04125, EC 2.1.2.10). Catalysed by glycine cleavage system T protein (aminomethyltransferase): gcvT (R0137_01250).
3. Dihydrolipoylprotein => Lipoylprotein. Dihydrolipoylprotein + NAD+ <=> Lipoylprotein + NADH + H+ (R03815, EC 1.8.1.4). Catalysed by dihydrolipoyl dehydrogenase: lpdA (R0137_04055), lpdA (R0137_12295).
4. From the substrate of step 2: Glycine + Tetrahydrofolate => Ammonia + 5,10-Methylenetetrahydrofolate. Glycine + Tetrahydrofolate + NAD+ <=> 5,10-Methylenetetrahydrofolate + Ammonia + CO2 + NADH + H+ (R01221, EC 1.4.1.27). Catalysed by glycine cleavage system P protein (glycine dehydrogenase): gcvP; dihydrolipoyl dehydrogenase: lpdA; glycine cleavage system T protein (aminomethyltransferase): gcvT; glycine cleavage system H protein: gcvH (R0137_03025).

Further reactions
* O-Phospho-L-homoserine => L-Threonine. O-Phospho-L-homoserine + H2O <=> L-Threonine + Orthophosphate (R01466, EC 4.2.3.1). Catalysed by threonine synthase: thrC (R0137_13515).
* Glycine <=> L-Serine. 5,10-Methylenetetrahydrofolate + Glycine + H2O <=> Tetrahydrofolate + L-Serine (R00945, EC 2.1.2.1). Catalysed by glycine hydroxymethyltransferase: glyA (R0137_16310).
* L-Serine => Pyruvate. L-Serine <=> Pyruvate + Ammonia (R00220, EC 4.3.1.19). Catalysed by threonine dehydratase: ilvA (R0137_02980).
* Choline => Betaine aldehyde. Choline + Acceptor <=> Betaine aldehyde + Reduced acceptor (R01025, EC 1.1.99.1). Catalysed by choline dehydrogenase: betA (R0137_00070).
* L-Threonine <=> Glycine. L-Threonine <=> Glycine + Acetaldehyde (R00751, EC 4.1.2.48). Catalysed by threonine aldolase: ltaE (R0137_07880).
* Aminoacetone => Methylglyoxal. Aminoacetone + H2O + Oxygen <=> Methylglyoxal + Ammonia + Hydrogen peroxide (R02529, EC 1.4.3.4). Catalysed by monoamine oxidase: R0137_11975.
* Glycine <=> Glyoxylate. Glycine + 2-Oxoglutarate <=> Glyoxylate + L-Glutamate (R00372, EC 2.6.1.44). Catalysed by alanine-glyoxylate transaminase / serine-glyoxylate transaminase / serine-pyruvate transaminase: R0137_10460.
* Glycine <=> L-Allothreonine. L-Allothreonine <=> Glycine + Acetaldehyde (R06171, EC 4.1.2.48). Catalysed by threonine aldolase: ltaE.
* L-Threonine => 2-Oxobutanoate. L-Threonine <=> 2-Oxobutanoate + Ammonia (R00996, EC 4.3.1.19). Catalysed by threonine dehydratase: ilvA.
* L-Threonine => L-2-Amino-3-oxobutanoic acid. L-Threonine + NAD+ <=> L-2-Amino-3-oxobutanoic acid + NADH + H+ (R01465, EC 1.1.1.103). Catalysed by threonine 3-dehydrogenase: tdh (R0137_08715).
* L-Serine <=> Hydroxypyruvate. L-Serine + Pyruvate <=> Hydroxypyruvate + L-Alanine (R00585, EC 2.6.1.51). Catalysed by alanine-glyoxylate transaminase / serine-glyoxylate transaminase / serine-pyruvate transaminase: R0137_10460.
* L-Serine <=> Glycine. L-Serine + Glyoxylate <=> Hydroxypyruvate + Glycine (R00588, EC 2.6.1.45). Catalysed by alanine-glyoxylate transaminase / serine-glyoxylate transaminase / serine-pyruvate transaminase: R0137_10460.
* L-Serine => Phosphatidylserine. CDP-diacylglycerol + L-Serine <=> CMP + Phosphatidylserine (R01800, EC 2.7.8.8). Catalysed by CDP-diacylglycerol---serine O-phosphatidyltransferase: pssA (R0137_14660).
* L-Serine => L-Tryptophan. L-Serine + Indoleglycerol phosphate <=> L-Tryptophan + D-Glyceraldehyde 3-phosphate + H2O (R02722, EC 4.2.1.20). Catalysed by tryptophan synthase alpha chain: trpA (R0137_10540).
* 2-Phospho-D-glycerate <=> 3-Phospho-D-glycerate (R01518, EC 5.4.2.12). Catalysed by 2,3-bisphosphoglycerate-independent phosphoglycerate mutase: gpmI (R0137_01795).

Name of this pathway: Glycine, serine and threonine metabolism - Congregibacter brevis
KEGG pathway cbrv00260
Class: Metabolism > Amino acid metabolism

Modules complete in this genome
* Serine biosynthesis, glycerate-3P => serine (M00020)
* Glycine cleavage system (M00621)
